# Flagellar assembly - Ottowia oryzae
KEGG pathway otk02040
Organism: Ottowia oryzae (Prokaryotes > Bacteria > Betaproteobacteria > Ottowia)
The steps and any description are KEGG's general ones. This genome's genes are matched to them by orthology.
Class: Cellular Processes > Cell motility

Genes
* C6570_17365: flagellar biosynthetic protein FliO [K02418]
* C6570_13155: RNA polymerase sigma factor RpoD [K03086]
* rpoN (C6570_05295): RNA polymerase sigma-54 factor [K03092]
